Pathway: Folate transport and metabolism - Alcanivorax borkumensis
KEGG pathway abo04981
Organism: Alcanivorax borkumensis (Prokaryotes > Bacteria > other Gammaproteobacteria > Alcanivorax)
Derived from the reference map by orthology, which does not show that the pathway is active here.
Class: Organismal Systems > Digestive system

[Genes]
  ABO_2604: 5-formyltetrahydrofolate cyclo-ligase family protein [K01934; EC 6.3.3.2]
  folA (ABO_2343): dihydrofolate reductase [K00287; EC 1.5.1.3]
  glyA (ABO_2176): serine hydroxymethyltransferase [K00600; EC 2.1.2.1]
  thyA (ABO_2344): (thymidylate synthase; dTMP synthase) identified by sequence similarity; putative InterPro: Thymidylate synthase; High confidence in function and specificity [K00560; EC 2.1.1.45]
  ABO_1324: 5-methyltetrahydrofolate--homocysteine methyltransferase [K00548; EC 2.1.1.13]
